A KEGG organism pathway
Organism: Mucilaginibacter ginsenosidivorans (Prokaryotes > Bacteria > Bacteroidota > Mucilaginibacter)
Genes are placed on KEGG's reference pathway by orthology. The organism may not use every step.

Reaction sequence 1
Step 1: Nitrate => Nitrite. Nitrite + H2O + 2 Oxidized ferredoxin <=> Nitrate + 2 Reduced ferredoxin (R00791, EC 1.7.7.2). Catalysed by ferredoxin-nitrate reductase: FRZ54_13555.
Step 2: Nitrite => Ammonia. Ammonia + 3 NAD+ + 2 H2O <=> Nitrite + 3 NADH + 3 H+ (R00787, EC 1.7.1.15). Catalysed by nitrite reductase (NADH) large subunit: nirB (FRZ54_13530); nitrite reductase (NADH) small subunit: nirD (FRZ54_13535).

Further reactions
- Nitrous oxide => Nitrogen. Nitrogen + 2 Ferricytochrome c + H2O <=> Nitrous oxide + 2 Ferrocytochrome c + 2 H+ (R02804, EC 1.7.2.4). Catalysed by nitrous-oxide reductase: nosZ (FRZ54_07160).
- Ammonia => L-Glutamine. ATP + L-Glutamate + Ammonia <=> ADP + Orthophosphate + L-Glutamine (R00253, EC 6.3.1.2). Catalysed by glutamine synthetase: FRZ54_16050, FRZ54_18030, FRZ54_18045.
- L-Glutamate <=> Ammonia. L-Glutamate + NAD+ + H2O <=> 2-Oxoglutarate + Ammonia + NADH + H+ (R00243, EC 1.4.1.3). Catalysed by glutamate dehydrogenase (NAD(P)+): FRZ54_15855.
- L-Glutamate <=> Ammonia. L-Glutamate + NADP+ + H2O <=> 2-Oxoglutarate + Ammonia + NADPH + H+ (R00248, EC 1.4.1.13, 1.4.1.3). Catalysed by glutamate dehydrogenase (NAD(P)+): FRZ54_15855; glutamate synthase (NADPH) large chain: gltB (FRZ54_13740); glutamate synthase (NADPH) small chain: FRZ54_13745.
- L-Glutamine => L-Glutamate. 2 L-Glutamate + NADP+ <=> L-Glutamine + 2-Oxoglutarate + NADPH + H+ (R00114, EC 1.4.1.13). Catalysed by glutamate synthase (NADPH) large chain: gltB; glutamate synthase (NADPH) small chain: FRZ54_13745.
- CO2 => HCO3-. HCO3- + H+ <=> CO2 + H2O (R10092, EC 4.2.1.1). Catalysed by carbonic anhydrase: FRZ54_22965.

Other genes on the map
- FRZ54_13550: MFS transporter [K02575]

Name of this pathway: Nitrogen metabolism - Mucilaginibacter ginsenosidivorans
KEGG pathway mgin00910
Class: Metabolism > Energy metabolism

The biological process of the nitrogen cycle is a complex interplay among different microorganisms catalyzing different reactions, where nitrogen is found in various oxidation states ranging from +5 in nitrate to -3 in ammonia. The core nitrogen cycle involves four reduction pathways and two oxidation pathways. Nitrogen fixation is the process of reducing atmospheric molecular nitrogen to ammonia, a biologically useful reduced form incorporated into amino acids and other vital compounds. The ability of fixing atmospheric nitrogen by the nitrogenase enzyme complex is present in restricted prokaryotes (diazotrophs). The other reduction pathways are assimilatory nitrate reduction and dissimilatory nitrate reduction both for conversion to ammonia, and denitrification. Denitrification is a respiration in which nitrate or nitrite is reduced as a terminal electron acceptor under low oxygen or anoxic conditions, producing gaseous nitrogen compounds (N2, NO and N2O) to the atmosphere. The two oxidation pathways are nitrification and anaerobic ammonium oxidation (anammox). Nitrification is the oxidation of ammonia (NH3) with oxygen into nitrite followed by the oxidation of nitrite into nitrate. The first step is performed by ammonia-oxidizing microorganisms (e.g., Nitrosomonas and Nitrosococcus) and the second step by nitrite-oxidizing microorganisms (e.g., Nitrobacter). Anammox is a biochemical process of oxidizing ammonium (NH4+) into dinitrogen gas (N2) using nitrite as an electron acceptor. It occurs in the anammoxosome, a membrane bound compartment inside the cytoplasm, of anammox bacteria (e.g., Planctomycetes).
